MapMan bin: Chromatin organisation > DNA methylation > RNA-directed DNA methylation (RdDM) pathway > RNA polymerase-IV-positioning factor (SHH)
Species: Cardamine hirsuta
Database: MapMan bin assignment (PLAZA 5.0)
Identifier: 12.5.1.7
Parent bin: Chromatin organisation > DNA methylation > RNA-directed DNA methylation (RdDM) pathway

Genes assigned to this bin (2):
- CARHR015740
- CARHR093730
